MapMan bin: Solute transport > primary active transport > P-type ATPase superfamily > P1 family > P1B-type heavy metal cation-transporting ATPase (HMA)
Species: Triticum dicoccoides
Database: MapMan bin assignment (PLAZA 5.0)
Identifier: 24.1.2.1.1
Parent bin: Solute transport > primary active transport > P-type ATPase superfamily > P1 family

Genes assigned to this bin (22):
- LOC119288553 (copper-transporting ATPase PAA2, chloroplastic-like)
- LOC119316356 (cation-transporting ATPase HMA5-like)
- LOC119316388 (copper-transporting ATPase HMA4)
- LOC119322150 (copper-transporting ATPase HMA4-like)
- LOC119326460 (cation-transporting ATPase HMA5-like)
- LOC119328530 (cadmium/zinc-transporting ATPase HMA2-like)
- LOC119329385 (cation-transporting ATPase HMA5-like)
- LOC119337001 (cation-transporting ATPase HMA5)
- LOC119341467 (cadmium/zinc-transporting ATPase HMA2-like)
- LOC119356119 (copper-transporting ATPase HMA5)
- TRIDC2BG062440
- TRIDC4BG050290
- TRIDC5AG036570
- TRIDC5AG056040
- TRIDC5BG038570
- TRIDC5BG060070
- TRIDC7AG030610
- TRIDC7AG058480
- TRIDC7AG061060
- TRIDC7BG021450
- TRIDC7BG051260
- TRIDC7BG053970
